Organism: Vaccinium macrocarpon
Source: MapMan bin assignment (PLAZA 5.0)

Genes assigned to this bin (1):
- vmacro22700

MapMan bin: RNA processing > organelle machinery > pre-mRNA splicing > plastidial RNA splicing > group-II intron splicing > splicing factor (PBF2)
Identifier: 16.11.4.1.1.12
Parent bin: RNA processing > organelle machinery > pre-mRNA splicing > plastidial RNA splicing > group-II intron splicing
